Metabolic network bigg_iYL1228 of Klebsiella pneumoniae subsp. pneumoniae (strain ATCC 700721 / MGH 78578): one group of reactions.

- Cob(II)yrinic acid a,c-diamide reductase (fmn-dependent) (CYRDAR2): FMNH2 + 2 Cob(II)yrinate a,c diamide => FMN + 2 Cob(I)yrinate a,c diamide [cytoplasm]
- Cuprous Oxidase (Cu+1) (CU1Opp): 4 H(+) + 4 Cu(+) + O2 => 4 Cu(2+) + 2 H2O [periplasmic space]. Genes: KPN_00131
- Ferroxidase (FEROpp): 4 Fe(2+) + 4 H(+) + O2 => 4 Fe(3+) + 2 H2O [periplasmic space]. Genes: KPN_00131

Group: Oxidoreductases: oxidizing metal ions (EC 1.16)
